Heme O biosynthesis in Clavibacter lycopersici

Class: Porphyrin-containing compound metabolism. Proteins placed by automatic annotation (unreviewed entries).

Sub-pathway: heme O from protoheme
Step 1 of 1: heme o synthase (EC 2.5.1.141). Genes: ctaB (DZG00_00175, A0A399THI0)
  heme b + (2E,6E)-farnesyl diphosphate + H2O = Fe(II)-heme o + diphosphate [RHEA:28070]
